Oxidative phosphorylation - Leishmania sp. Namibia
KEGG pathway lein00190
Organism: Leishmania sp. Namibia (Eukaryotes > Protists > Euglenozoa > Kinetoplasts)
The steps and any description are KEGG's general ones. This genome's genes are matched to them by orthology.
Class: Metabolism > Energy metabolism

Reactions
* Succinate + Quinone => Fumarate + Hydroquinone. Quinone + Succinate <=> Hydroquinone + Fumarate (R02164, EC 1.3.5.1). Catalysed by succinate dehydrogenase (ubiquinone) flavoprotein subunit: JIQ42_04839 (94188488).
* Ubiquinone + NADH + H+ => Ubiquinol + NAD+. Ubiquinone + NADH + H+ + 4 H+ <=> Ubiquinol + NAD+ + 4 H+ (R11945, EC 7.1.1.2). Catalysed by NADH dehydrogenase (ubiquinone) Fe-S protein 1: JIQ42_05944 (94189563); NADH dehydrogenase (ubiquinone) Fe-S protein 7: JIQ42_04034 (94187701); NADH dehydrogenase (ubiquinone) flavoprotein 1: JIQ42_08086 (94191653); NADH dehydrogenase (ubiquinone) flavoprotein 2: JIQ42_07282 (94190870).
* Ubiquinone + Succinate <=> Ubiquinol + Fumarate (R13223, EC 1.3.5.1). Catalysed by succinate dehydrogenase (ubiquinone) flavoprotein subunit: JIQ42_04839.

Other genes on the map
* JIQ42_00917 (94184672): ubiquinol-cytochrome c reductase iron-sulfur subunit [K00411; EC 7.1.1.8]
* JIQ42_06531 (94190138): ubiquinol-cytochrome c reductase cytochrome c1 subunit [K00413]
* JIQ42_02881 (94186575): ubiquinol-cytochrome c reductase subunit 6 [K00416]
* JIQ42_06676 (94190278): inorganic pyrophosphatase [K01507; EC 3.6.1.1]
* JIQ42_08291 (94191849): inorganic pyrophosphatase [K01507; EC 3.6.1.1]
* JIQ42_05947 (94189566): H+-transporting ATPase [K01535; EC 7.1.2.1]
* JIQ42_05948 (94189567): H+-transporting ATPase [K01535; EC 7.1.2.1]
* JIQ42_04730 (94188381): F-type H+-transporting ATPase subunit c [K02128]
* JIQ42_04959 (94188606): F-type H+-transporting ATPase subunit c [K02128]
* JIQ42_05292 (94188930): F-type H+-transporting ATPase subunit c [K02128]
* JIQ42_06649 (94190252): F-type H+-transporting ATPase subunit c [K02128]
* JIQ42_08036 (94191604): F-type H+-transporting ATPase subunit alpha [K02132]
* JIQ42_08037 (94191605): F-type H+-transporting ATPase subunit alpha [K02132]
* JIQ42_08038 (94191606): F-type H+-transporting ATPase subunit alpha [K02132]
* JIQ42_04526 (94188184): F-type H+-transporting ATPase subunit beta [K02133; EC 7.1.2.2]
* JIQ42_03657 (94187332): F-type H+-transporting ATPase subunit delta [K02134]
* JIQ42_05420 (94189054): F-type H+-transporting ATPase subunit gamma [K02136]
* JIQ42_05366 (94189002): V-type H+-transporting ATPase subunit H [K02144]
* JIQ42_01701 (94185438): V-type H+-transporting ATPase subunit A [K02145; EC 7.1.2.2]
* JIQ42_08103 (94191668): V-type H+-transporting ATPase subunit d [K02146]
* JIQ42_03224 (94186911): V-type H+-transporting ATPase subunit B [K02147]
* JIQ42_05854 (94189474): V-type H+-transporting ATPase subunit C [K02148]
* JIQ42_00832 (94184591): V-type H+-transporting ATPase subunit D [K02149]
* JIQ42_00336 (94184104): V-type H+-transporting ATPase subunit E [K02150]
* JIQ42_08359 (94191914): V-type H+-transporting ATPase subunit F [K02151]
* JIQ42_06184 (94189803): V-type H+-transporting ATPase subunit G [K02152]
* JIQ42_03020 (94186709): V-type H+-transporting ATPase subunit e [K02153]
* JIQ42_02247 (94185967): V-type H+-transporting ATPase subunit a [K02154]
* JIQ42_06347 (94189963): V-type H+-transporting ATPase subunit a [K02154]
* JIQ42_03081 (94186768): V-type H+-transporting ATPase 16kDa proteolipid subunit [K02155]
* JIQ42_06163 (94189782): V-type H+-transporting ATPase 16kDa proteolipid subunit [K02155]
* JIQ42_06348 (94189964): heme o synthase [K02257; EC 2.5.1.141]
* JIQ42_08209 (94191770): cytochrome c oxidase assembly protein subunit 11 [K02258]
* JIQ42_03249 (94186936): heme a synthase [K02259; EC 1.17.99.9]
* JIQ42_08274 (94191833): cytochrome c oxidase assembly protein subunit 17 [K02260]
* JIQ42_05415 (94189049): cytochrome c oxidase subunit 6b [K02267]
* JIQ42_03663 (94187338): V-type H+-transporting ATPase 21kDa proteolipid subunit [K03661]
* JIQ42_00586 (94184350): NADH:quinone reductase (non-electrogenic) [K03885; EC 1.6.5.9]
* JIQ42_00966 (94184720): NADH dehydrogenase (ubiquinone) 1 alpha subcomplex subunit 9 [K03953]
* JIQ42_03991 (94187659): NADH dehydrogenase (ubiquinone) 1 alpha/beta subcomplex 1, acyl-carrier protein [K03955]
* JIQ42_06109 (94189728): cytochrome c [K08738]
* JIQ42_06110 (94189729): cytochrome c [K08738]
